# Photosynthesis > photorespiration > aminotransferase activities

Organism: Setaria viridis
Source: MapMan bin assignment (PLAZA 5.0)

Photosynthesis > photorespiration > aminotransferase activities > glutamate-glyoxylate transaminase (1):
LOC117845035

Photosynthesis > photorespiration > aminotransferase activities > serine-glyoxylate transaminase (1):
- LOC117862076 (serine--glyoxylate aminotransferase)

Identifier: 1.3.3
Parent bin: Photosynthesis > photorespiration
Child terms with annotated genes: Photosynthesis > photorespiration > aminotransferase activities > glutamate-glyoxylate transaminase (1); Photosynthesis > photorespiration > aminotransferase activities > serine-glyoxylate transaminase (1)
